Organism: Rattus norvegicus (translated from human by orthology)
Evidence: text mining, prediction, high-throughput screens or automatic expansion of pathway diagrams; not curated as such by hand

Text-mined or predicted regulation:
1. Src (Proto-oncogene tyrosine-protein kinase Src) acts on [this gene product] [REACH, Sparser; PMID 30232011, 30984758]
2. A0A8I6G4B8 acts on [this gene product] [REACH; PMID 30453017]
3. Akt1 (RAC-alpha serine/threonine-protein kinase) acts on [this gene product] [NetworKIN; PMID 17570479]
4. Ins1 (Insulin-1) acts on [this gene product] [REACH; PMID 30453017]
5. Wnk3 acts on [this gene product] [REACH, Sparser; PMID 24920754]
6. A0A0G2JSI8 regulates transcription of [this gene product] [HTRIdb, ReMap, DoRothEA confidence D; PMID 20610535]
7. A6IUK8 regulates transcription of [this gene product] [HTRIdb, ReMap, DoRothEA confidence D; PMID 21245298]
8. Transcription factors without a cited paper, each regulates transcription of [this gene product]: A0A0G2JXN7, A0A0G2K331, A0A8I5ZMT2, A0A8I5ZW83, A0A8I6AKC1, A0A8I6AMA1, A6HB98, A6HC66, A6HID6, A6HIJ2, A6HJ62, A6HRJ3, A6I0N3, A6ILF7, A6IXY6, A6JDG0, A6JL60, A6JL80, A6K0R2, A6K4S7, A6KC47, A6KCI3, Arid2, Arid3a, Arnt, Ascl1, Atf2, Atf3, Atf7, Batf, Bcl11a, Bhlhe40, Cdx2, Cebpb, Cebpd, Crem, E2f6, Eomes, Erg, Esrra, Ets1, Etv1, Fosl1, Fosl2, Foxm1, Foxo1, Gata1, Gata4, Gata6, Grhl2, Gtf2b, Hmbox1, Hnf1b, Hsf1, Ikzf1, Irf1, Jun, Jund, Kdm5b, Klf1, Klf5, Klf6, Mafb, Maff, Mafg, Max, Meis1, Meis2, Mnt, Mxi1, Myc, Mynn, Myod1, Neurod1, Nfe2, Nfic, Nfkb1, Nfkb2, Nfya, Nme2, Nr1h2, Nr2f2, Nr2f6, Nr3c1, Nr5a2, Onecut1, Pax5, Pax6, Pax8, Pgr, Pknox1, Pou4f2, Q6MG87, Rbpj, Rela, Relb, Rxra, Setdb1, Smad1, Smad3, Sox6, Sp1, Tcf12, Tcf3, Tcf7l2, Tead4, Terf1, Terf2, Tfap2a, Tp63, Twist1, Usf2, Yy1, Zc3h8, Zeb1, Zeb2, Zfp318, Zfp658, Znf143, Znf24, Znf750 [ReMap, DoRothEA confidence D]; A0A8I5ZMQ8, Egr1, Esr1, Fos, Gata3, Mitf, Spi1, Tfap2c, Tp53 [PAZAR, ReMap, DoRothEA confidence B]; A0A8I6ADX8, A6HTZ6, Runx2, Runx3, Sox10 [HOCOMOCO, ReMap, DoRothEA confidence C]; A6IHU9 [JASPAR, PAZAR, ReMap, DoRothEA confidence B]; A6K7B1, B0BMU5, Hnf4g, Runx1, Sox9 [HOCOMOCO, JASPAR, ReMap, DoRothEA confidence C]; E2f4 [PAZAR, DoRothEA confidence D]; Ebf1 [ENCODE-proximal, ReMap, DoRothEA confidence D]; Elf3, Foxk2, Foxp1, Nfe2l2, Pdx1, Prox1, Snai2, Sox11 [JASPAR, ReMap, DoRothEA confidence C]; Ep300 [ENCODE-distal]; Foxa1, Gata2, Hnf4a, Zfp263 [HOCOMOCO, PAZAR, ReMap, DoRothEA confidence B]; Tal1 [ENCODE-distal, ReMap, DoRothEA confidence D]

Target: Nedd4l
Identifier: A0A8I6A4L5